Pathway: Folate transport and metabolism - Methanosarcina barkeri MS
KEGG pathway mby04981
Organism: Methanosarcina barkeri MS (Prokaryotes > Archaea > Methanobacteriota > Methanosarcina)
The steps and any description are KEGG's general ones. This genome's genes are matched to them by orthology.
Class: Organismal Systems > Digestive system

[Genes]
  MSBRM_1006: Serine hydroxymethyltransferase / L-threonine aldolase / L-allo-threonine aldolase [K00600; EC 2.1.2.1]
  MSBRM_0104: Thymidylate synthase [K00560; EC 2.1.1.45]
